Thiamine diphosphate biosynthesis in Fervidobacterium thailandense

Class: Cofactor biosynthesis. Proteins placed by automatic annotation (unreviewed entries).

Member: tRNA uracil 4-sulfurtransferase (EC 2.8.1.4). Genes: thiI (A4H02_00645, A0A1E3G770)
  [ThiI sulfur-carrier protein]-S-sulfanyl-L-cysteine + a uridine in tRNA + 2 reduced [2Fe-2S]-[ferredoxin] + ATP + H(+) = [ThiI sulfur-carrier protein]-L-cysteine + a 4-thiouridine in tRNA + 2 oxidized [2Fe-2S]-[ferredoxin] + AMP + diphosphate [RHEA:24176]
  [ThiS sulfur-carrier protein]-C-terminal Gly-Gly-AMP + S-sulfanyl-L-cysteinyl-[cysteine desulfurase] + AH2 = [ThiS sulfur-carrier protein]-C-terminal-Gly-aminoethanethioate + L-cysteinyl-[cysteine desulfurase] + A + AMP + 2 H(+) [RHEA:43340]
Member: phosphomethylpyrimidine synthase (EC 4.1.99.17). Genes: thiC (A4H02_04470, A0A1E3G4A3)
  5-amino-1-(5-phospho-beta-D-ribosyl)imidazole + S-adenosyl-L-methionine = 4-amino-2-methyl-5-(phosphooxymethyl)pyrimidine + CO + 5'-deoxyadenosine + formate + L-methionine + 3 H(+) [RHEA:24840]
Member: sulfide-dependent adenosine diphosphate thiazole synthase (EC 2.4.2.59). Genes: thi4 (A4H02_04465, A0A1E3G2Q7)
  hydrogen sulfide + glycine + NAD(+) = ADP-5-ethyl-4-methylthiazole-2-carboxylate + nicotinamide + 3 H2O + H(+) [RHEA:55704]
